Caprolactam degradation - Tunturiibacter gelidiferens
KEGG pathway tgi00930
Organism: Tunturiibacter gelidiferens (Prokaryotes > Bacteria > Acidobacteriota > Tunturiibacter)
Genes are placed on KEGG's reference pathway by orthology. The organism may not use every step.
Only part of this genome's gene assignments is listed here.
Class: Metabolism > Xenobiotics biodegradation and metabolism

Reactions
6-Hydroxyhexanoic acid => Adipate semialdehyde. 6-Hydroxyhexanoic acid + NADP+ <=> Adipate semialdehyde + NADPH + H+ (R05231, EC 1.1.1.2). Catalysed by alcohol dehydrogenase (NADP+): RBB81_03690.
